# 30068.t000151 targets

Organism: Ricinus communis
Source: PlantRegMap
Method: promoter scan with the factor's binding motif, no further support

Genes with the motif in their promoter (748):
29168.t000008, 30170.t000261, 29851.t000059, 38208.t000001, 30169.t000082, 30170.t000605, 30128.t000309, 29801.t000129, 29693.t000110, 29815.t000015, 28842.t000022, 30564.t000001, 30147.t000779, 29706.t000010, 29706.t000034, 29739.t000104, 30128.t000199, 29634.t000089, 29994.t000018, 30106.t000025, 32492.t000002, 30147.t000132, 29739.t000153, 30010.t000016, 29676.t000085,
29579.t000012, 29835.t000025, 29729.t000127, 29848.t000012, 30190.t000082, 29912.t000186, 28774.t000002, 30073.t000026, 30204.t000015, 30880.t000001, 30131.t000186, 29851.t000144, 29844.t000134, 29841.t000070, 30068.t000103, 30128.t000391, 30131.t000121, 29948.t000021, 29908.t000231, 28492.t000013, 29929.t000274, 28883.t000001, 30169.t000201, 29673.t000030, 28748.t000005,
30773.t000002, 30131.t000004, 29634.t000073, 29589.t000072, 27426.t000004, 29830.t000065, 30284.t000001, 29757.t000018, 27440.t000002, 28226.t000024, 29629.t000026, 29719.t000020, 35149.t000001, 30753.t000001, 29917.t000041, 29801.t000131, 28543.t000007, 30170.t000518, 30190.t000556, 29703.t000016, 29863.t000071, 28725.t000017, 30018.t000012, 30393.t000001, 33161.t000002,
31726.t000001, 29739.t000061, 33535.t000002, 29929.t000092, 29412.t000002, 29908.t000140, 29726.t000154, 35289.t000002, 29765.t000033, 29917.t000073, 35292.t000001, 28883.t000013, 30114.t000027, 36209.t000001, 30128.t000470, 30138.t000156, 44672.t000001, 30073.t000087, 29729.t000015, 29726.t000103, 30198.t000013, 34238.t000001, 30170.t000512, 28201.t000001, 29666.t000060,
29854.t000011, 28226.t000006, 30190.t000266, 30169.t000230, 29681.t000009, 30131.t000188, 30190.t000330, 30076.t000248, 29686.t000015, 34920.t000002, 32112.t000002, 28644.t000038, 30170.t000580, 30170.t000753, 29729.t000112, 30072.t000007, 29904.t000100, 31465.t000001, 29599.t000005, 29912.t000012, 29841.t000016, 29330.t000003, 30174.t000277, 29703.t000027, 43215.t000001,
56116.t000001, 30128.t000140, 30055.t000074, 29736.t000064, 27887.t000002, 28842.t000023, 30190.t000167, 29648.t000070, 60395.t000001, 29904.t000127, 31632.t000003, 30143.t000020, 29889.t000025, 29742.t000031, 32649.t000002, 30169.t000202, 30138.t000043, 29728.t000052, 32604.t000001, 36084.t000001, 30174.t000551, 29841.t000141, 29709.t000039, 29842.t000098, 29686.t000033,
30068.t000146, 30190.t000168, 30128.t000222, 30073.t000006, 32649.t000001, 30174.t000390, 30120.t000012, 30715.t000001, 30147.t000763, 28829.t000005, 30059.t000008, 27440.t000001, 29671.t000002, 29727.t000002, 34714.t000003, 29822.t000002, 29496.t000002, 29827.t000130, 27473.t000001, 29673.t000031, 30204.t000051, 29873.t000010, 28738.t000005, 30008.t000046, 29158.t000005,
31632.t000002, 29835.t000026, 29983.t000145, 30068.t000089, 60395.t000002, 34920.t000003, 29908.t000206, 29912.t000102, 30054.t000031, 29612.t000005, 30128.t000414, 29929.t000287, 30189.t000030, 27970.t000003, 29680.t000092, 30068.t000016, 30109.t000002, 29820.t000047, 35730.t000001, 30189.t000034, 29439.t000002, 29955.t000021, 28592.t000018, 27613.t000036, 30170.t000772,
29822.t000014, 29647.t000086, 33010.t000002, 30026.t000080, 29808.t000005, 28226.t000014, 30073.t000086, 29917.t000056, 30190.t000088, 30055.t000055, 29681.t000063, 28854.t000002, 30128.t000149, 30147.t000383, 29805.t000052, 29889.t000132, 30204.t000049, 28226.t000025, 35853.t000001, 41420.t000001, 30174.t000210, 30959.t000001, 29738.t000023, 29819.t000002, 30288.t000002,
47890.t000001, 54757.t000002, 29805.t000053, 30128.t000289, 30131.t000232, 29017.t000003, 50975.t000002, 29889.t000113, 29820.t000049, 28193.t000004, 29648.t000083, 33005.t000002, 29917.t000072, 30174.t000276, 30656.t000002, 30182.t000005, 55548.t000001, 29647.t000061, 29726.t000168, 30075.t000012, 30140.t000006, 29588.t000023, 29883.t000047, 29739.t000029, 29589.t000011,
27567.t000004, 30147.t000117, 31965.t000002, 30190.t000464, 30131.t000166, 30634.t000002, 29889.t000081, 27835.t000001, 30801.t000001, 29771.t000002, 29955.t000022, 29907.t000015, 27654.t000003, 29686.t000014, 28827.t000008, 29912.t000221, 29950.t000040, 27574.t000008, 31440.t000001, 27580.t000001, 29838.t000097, 29620.t000021, 29912.t000187, 30170.t000191, 30193.t000010,
30068.t000039, 59552.t000001, 29908.t000204, 30147.t000455, 29907.t000016, 29917.t000093, 31965.t000001, 30076.t000112, 37784.t000001, 29844.t000071, 30148.t000072, 27550.t000002, 30066.t000003, 27893.t000001, 29912.t000133, 35462.t000001, 30147.t000298, 29799.t000025, 28842.t000034, 30147.t000786, 30147.t000697, 27744.t000005, 28694.t000010, 30170.t000126, 30170.t000232,
34079.t000001, 29762.t000030, 30643.t000001, 29820.t000048, 47132.t000001, 29070.t000009, 28462.t000003, 50352.t000002, 27446.t000004, 30099.t000024, 30147.t000687, 39047.t000002, 29822.t000169, 28205.t000002, 27880.t000005, 29981.t000017, 30128.t000208, 30170.t000210, 29807.t000019, 32492.t000001, 32463.t000004, 30045.t000022, 35462.t000002, 30174.t000350, 29640.t000010,
32988.t000001, 30169.t000322, 34060.t000002, 29738.t000044, 30170.t000581, 30174.t000077, 29847.t000001, 33907.t000002, 28353.t000003, 29729.t000120, 33847.t000001, 29973.t000006, 29788.t000011, 29883.t000029, 30143.t000024, 27914.t000006, 31256.t000001, 29917.t000010, 29765.t000032, 29739.t000083, 30157.t000002, 29840.t000020, 27769.t000003, 30190.t000471, 29647.t000069,
29629.t000079, 29693.t000070, 30190.t000397, 30170.t000771, 27451.t000006, 31184.t000002, 30072.t000048, 36466.t000002, 29847.t000005, 30190.t000180, 30005.t000052, 29844.t000027, 50975.t000001, 29729.t000126, 29994.t000019, 30169.t000148, 47060.t000001, 29912.t000072, 29991.t000002, 29929.t000072, 29912.t000147, 30075.t000041, 27373.t000001, 43700.t000001, 30156.t000055,
30128.t000268, 29804.t000069, 29728.t000038, 29680.t000088, 29822.t000026, 42682.t000001, 30586.t000001, 29912.t000118, 30060.t000015, 30078.t000110, 29631.t000010, 30170.t000703, 33001.t000002, 30301.t000002, 29601.t000015, 29929.t000002, 30169.t000330, 28644.t000011, 30174.t000057, 30147.t000733, 32294.t000001, 30131.t000347, 30028.t000003, 30111.t000044, 30146.t000072,
30010.t000023, 52719.t000001, 29801.t000123, 29751.t000076, 30174.t000306, 30170.t000517, 29929.t000226, 29932.t000010, 32769.t000001, 52798.t000001, 30147.t000620, 32002.t000002, 29820.t000021, 29883.t000014, 30054.t000021, 28320.t000059, 32464.t000001, 28875.t000001, 35193.t000001, 32511.t000001, 29739.t000017, 29589.t000047, 29813.t000033, 27490.t000001, 29031.t000002,
27887.t000003, 43328.t000001, 29999.t000010, 27894.t000027, 30147.t000421, 30003.t000013, 47882.t000002, 30190.t000557, 29916.t000002, 30179.t000027, 29783.t000010, 29832.t000009, 29703.t000079, 30174.t000506, 28166.t000006, 38390.t000002, 28993.t000001, 29841.t000180, 30073.t000088, 44217.t000001, 28076.t000012, 30131.t000061, 42335.t000001, 29439.t000008, 29633.t000004,
30039.t000006, 29737.t000055, 29637.t000010, 28201.t000002, 28180.t000017, 30147.t000230, 29844.t000039, 30076.t000014, 34122.t000001, 50352.t000001, 38761.t000001, 34259.t000002, 32414.t000002, 29967.t000006, 29776.t000019, 42000.t000002, 30073.t000037, 27950.t000003, 30138.t000089, 29851.t000052, 55479.t000003, 30076.t000050, 29939.t000026, 29974.t000011, 29631.t000029,
29603.t000031, 30131.t000043, 30137.t000013, 29625.t000031, 29792.t000014, 30147.t000235, 40035.t000001, 35504.t000002, 31184.t000001, 30147.t000211, 29647.t000030, 56747.t000002, 30190.t000547, 47581.t000001, 30170.t000755, 30064.t000020, 29842.t000053, 30147.t000710, 32511.t000002, 29692.t000025, 29630.t000035, 29599.t000007, 30147.t000584, 29841.t000092, 31469.t000001,
32825.t000001, 29813.t000068, 30147.t000314, 27894.t000030, 29770.t000002, 35805.t000002, 51430.t000002, 30174.t000147, 31262.t000001, 30170.t000766, 46845.t000001, 30170.t000740, 29983.t000151, 30064.t000013, 32795.t000002, 28226.t000017, 31846.t000001, 29970.t000037, 30138.t000042, 30898.t000001, 30076.t000266, 29823.t000011, 27985.t000045, 30015.t000003, 30169.t000200,
29661.t000051, 30174.t000322, 29908.t000085, 30170.t000283, 30170.t000655, 31921.t000001, 34574.t000001, 29693.t000083, 36057.t000001, 30174.t000056, 30147.t000219, 30170.t000244, 30129.t000025, 29726.t000098, 30170.t000611, 29693.t000086, 30147.t000342, 28226.t000015, 31814.t000001, 30073.t000023, 34884.t000001, 29986.t000035, 29933.t000005, 30147.t000131, 30170.t000204,
30027.t000037, 29654.t000003, 28962.t000003, 29908.t000116, 29983.t000089, 30190.t000024, 31230.t000001, 29842.t000128, 29848.t000178, 30008.t000024, 30073.t000105, 39047.t000001, 31171.t000001, 29827.t000043, 34811.t000003, 29933.t000069, 29983.t000135, 29726.t000137, 36098.t000001, 30065.t000027, 30521.t000001, 29815.t000007, 29216.t000011, 30206.t000001, 30170.t000184,
29908.t000193, 29929.t000134, 33005.t000003, 29929.t000119, 29970.t000004, 28633.t000002, 31725.t000001, 28093.t000009, 30111.t000032, 32164.t000002, 28333.t000015, 27394.t000001, 51960.t000002, 30178.t000005, 29929.t000022, 27472.t000006, 30204.t000013, 29967.t000005, 30174.t000125, 29904.t000013, 29706.t000062, 27613.t000013, 31867.t000001, 30170.t000428, 53882.t000001,
29933.t000007, 31795.t000002, 56647.t000002, 29681.t000026, 28976.t000006, 35123.t000001, 40757.t000001, 28747.t000001, 29677.t000002, 30073.t000031, 27571.t000004, 28202.t000006, 33987.t000001, 29842.t000109, 29784.t000011, 33878.t000001, 40922.t000001, 34882.t000001, 30170.t000389, 29598.t000007, 30147.t000526, 29900.t000030, 30074.t000080, 30190.t000126, 29869.t000023,
30147.t000768, 30032.t000015, 30155.t000012, 44494.t000001, 30024.t000018, 30147.t000045, 30146.t000047, 29932.t000033, 29844.t000005, 29765.t000035, 33328.t000001, 29885.t000002, 30198.t000014, 35289.t000001, 29851.t000062, 29729.t000118, 29827.t000007, 60299.t000002, 29333.t000010, 29986.t000048, 30147.t000564, 29827.t000107, 27985.t000004, 33384.t000001, 33188.t000001,
29794.t000172, 30174.t000404, 29684.t000019, 29863.t000072, 30146.t000150, 30089.t000028, 30169.t000193, 33114.t000001, 29841.t000013, 30131.t000251, 30026.t000062, 35196.t000002, 29966.t000011, 29693.t000031, 53810.t000001, 30613.t000001, 27916.t000003, 30068.t000158, 30190.t000572, 29804.t000057, 29908.t000236, 30072.t000033, 30170.t000411, 29848.t000106, 29576.t000006,
29176.t000001, 29647.t000108, 28650.t000007, 30190.t000272, 29931.t000002, 30128.t000196, 57238.t000002, 30024.t000025, 29761.t000010, 29948.t000029, 28020.t000002, 32281.t000001, 28392.t000001, 30889.t000001, 30147.t000364, 28226.t000016, 29908.t000036, 29739.t000141, 29651.t000007, 30170.t000802, 35289.t000003, 29822.t000125, 30128.t000497, 31580.t000001, 29648.t000069,
28616.t000006, 29736.t000103, 29726.t000185, 28193.t000011, 29706.t000039, 29799.t000020, 30128.t000095, 28196.t000010, 30170.t000495, 30116.t000023, 29883.t000005, 29739.t000172, 32823.t000001, 32227.t000001, 29739.t000152, 27543.t000003, 30128.t000361, 29005.t000002, 30055.t000061, 31711.t000001, 29912.t000103, 42687.t000001, 30099.t000004, 29739.t000192, 30190.t000173,
29772.t000006, 29950.t000041, 30032.t000017, 32759.t000001, 27672.t000004, 28582.t000007, 36685.t000001, 29790.t000031, 33510.t000001, 29748.t000006, 31422.t000002, 29799.t000017, 29908.t000232, 30455.t000001, 30226.t000010, 39726.t000001, 28842.t000026, 32299.t000001, 28823.t000001, 28580.t000003, 30190.t000388, 27389.t000002, 30065.t000022
